Organism: Aquilegia oxysepala
Source: MapMan bin assignment (PLAZA 5.0)

Scaffold component APC2 (2):
Aqoxy3G02559, Aqoxy3G03456

Component APC10 (1):
Aqoxy6G01133

Component APC11 (1):
Aqoxy24s001

MapMan bin: Cell cycle organisation > mitosis and meiosis > metaphase to anaphase transition > Anaphase-Promoting Complex/Cyclosome (APC/C)-dependent ubiquitination > APC/C E3 ubiquitin protein ligase complex > catalytic core subcomplex
Identifier: 13.3.3.1.1.3
Parent bin: Cell cycle organisation > mitosis and meiosis > metaphase to anaphase transition > Anaphase-Promoting Complex/Cyclosome (APC/C)-dependent ubiquitination > APC/C E3 ubiquitin protein ligase complex
Child terms with annotated genes: Cell cycle organisation > mitosis and meiosis > metaphase to anaphase transition > Anaphase-Promoting Complex/Cyclosome (APC/C)-dependent ubiquitination > APC/C E3 ubiquitin protein ligase complex > catalytic core subcomplex > scaffold component APC2 (2); Cell cycle organisation > mitosis and meiosis > metaphase to anaphase transition > Anaphase-Promoting Complex/Cyclosome (APC/C)-dependent ubiquitination > APC/C E3 ubiquitin protein ligase complex > catalytic core subcomplex > component APC10 (1); Cell cycle organisation > mitosis and meiosis > metaphase to anaphase transition > Anaphase-Promoting Complex/Cyclosome (APC/C)-dependent ubiquitination > APC/C E3 ubiquitin protein ligase complex > catalytic core subcomplex > component APC11 (1)
